Organism: Lonicera japonica
Source: MapMan bin assignment (PLAZA 5.0)

Genes assigned to this bin (2):
- Lj2A569G64
- Lj4A859T54

MapMan bin: Protein homeostasis > ubiquitin-proteasome system > 26S proteasome > 19S regulatory particle > non-ATPase components > regulatory component RPN5
Identifier: 19.2.5.2.2.4
Parent bin: Protein homeostasis > ubiquitin-proteasome system > 26S proteasome > 19S regulatory particle > non-ATPase components
